LPS core biosynthesis in Marinilabilia salmonicolor

Class: Bacterial outer membrane biogenesis. Proteins placed by automatic annotation (unreviewed entries).

Member: lipid IVA 3-deoxy-D-manno-octulosonic acid transferase (EC 2.4.99.12). Genes: DFO77_12427 (A0A2T0X629)
  lipid IVA (E. coli) + CMP-3-deoxy-beta-D-manno-octulosonate = alpha-Kdo-(2->6)-lipid IVA (E. coli) + CMP + H(+) [RHEA:28066]
